Nonribosomal peptide structures - Hypericibacter adhaerens
KEGG pathway hadh01054
Organism: Hypericibacter adhaerens (Prokaryotes > Bacteria > Alphaproteobacteria > Hypericibacter)
The steps and any description are KEGG's general ones. This genome's genes are matched to them by orthology.
Class: Metabolism > Metabolism of terpenoids and polyketides

Genes
ygeA (FRZ61_04780): racemase [K01779; EC 5.1.1.13]
